K4C1B0
Organism: Solanum lycopersicum

Receptors in cell-cell communication lists:
- K4D6P9: listed by PlantPhoneDB; from orthologs